UDP-N-acetyl-alpha-D-glucosamine biosynthesis in Kluyvera genomosp. 2

Class: Nucleotide-sugar biosynthesis. Proteins placed by automatic annotation (unreviewed entries).

Sub-pathway: UDP-N-acetyl-alpha-D-glucosamine from N-acetyl-alpha-D-glucosamine 1-phosphate
Step 1 of 1: UDP-N-acetylglucosamine diphosphorylase (EC 2.7.7.23); glucosamine-1-phosphate N-acetyltransferase (EC 2.3.1.157). Genes: glmU (C8256_20875, A0A2T2XX67)
  N-acetyl-alpha-D-glucosamine 1-phosphate + UTP + H(+) = UDP-N-acetyl-alpha-D-glucosamine + diphosphate [RHEA:13509]
  alpha-D-glucosamine 1-phosphate + acetyl-CoA = N-acetyl-alpha-D-glucosamine 1-phosphate + CoA + H(+) [RHEA:13725]
